Citric Acid Cycle in Erwinia gerundensis
Subsystem of EMBL GEMs Erwinia gerundensis, a genome-scale metabolic model of Erwinia gerundensis. It holds 12 reactions and 19 genes.
The model file names no subsystems; reactions are grouped by the subsystem or pathway that their identifiers have in BiGG, VMH, KEGG or MetaCyc, so a group may be only a fragment of its pathway.

- Fumarate + H2O ⇌ L-Malate in the cytosol. Fumarase (EC 4.2.1.2), encoded by WP_067430442.1 or fumA [WP_067435962_1].
- L-Malate + NAD+ ⇌ H+ + NADH + Oxaloacetate in the cytosol. Malate dehydrogenase (EC 1.1.1.37), encoded by WP_067427463.1.
- Acetyl-CoA + H2O + Oxaloacetate → Citrate + CoA + H+ in the cytosol. Citrate synthase (EC 2.3.3.3), encoded by J9874_RS11365 [WP_067428748_1].
- Citrate ⇌ Isocitrate in the cytosol. Aconitase (EC 4.2.1.3), encoded by WP_067430980.1 or acnB [WP_071852549_1].
- Cis-Aconitate + H2O ⇌ Isocitrate in the cytosol. Aconitase (half-reaction B, Isocitrate hydro-lyase) (EC 4.2.1.3), encoded by WP_067430980.1 or acnB [WP_071852549_1].
- Isocitrate + NADP+ ⇌ 2-Oxoglutarate + CO2 + NADPH in the cytosol. Isocitrate dehydrogenase (NADP) (EC 1.1.1.42), encoded by icd [WP_067429745_1].
- 2-Oxoglutarate + CoA + NAD+ → CO2 + NADH + Succinyl-CoA in the cytosol. 2-Oxogluterate dehydrogenase (EC 2.3.1.61), encoded by WP_067428762.1 and WP_067428765.1 and lpdA [WP_067435126_1].
- ATP + CoA + Succinate ⇌ ADP + Phosphate + Succinyl-CoA in the cytosol. Succinyl-CoA synthetase (ADP-forming) (EC 6.2.1.5), encoded by sucC [WP_067428767_1] and WP_067428769.1.
- Citrate ⇌ Cis-Aconitate + H2O in the cytosol. Aconitase (half-reaction A, Citrate hydro-lyase) (EC 4.2.1.3), encoded by WP_067430980.1 or acnB [WP_071852549_1].
- L-Malate + Ubiquinone-8 → Oxaloacetate + Ubiquinol-8 in the cytosol. Malate dehydrogenase (ubiquinone 8 as acceptor), encoded by WP_067426836.1 or mqo [WP_067436549_1].
- L-Malate + Menaquinone 8 → Menaquinol 8 + Oxaloacetate in the cytosol. Malate dehydrogenase (menaquinone 8 as acceptor), encoded by WP_067426836.1 or mqo [WP_067436549_1].
- FADH2 + Fumarate → FAD + Succinate in the cytosol. Succinate dehydrogenase (EC 1.3.5.1), encoded by J9874_RS09895 [WP_067429523_1] or (sdhC [WP_067428751_1] and sdhD [WP_067428754_1] and WP_067428757.1 and J9874_RS11345 [WP_067428759_1]).

Genes: WP_067430980.1, acnB, WP_067428762.1, WP_067428765.1, lpdA, J9874_RS11365, WP_067430442.1, fumA, icd, WP_067427463.1, WP_067426836.1, mqo, J9874_RS09895, sdhC, sdhD, WP_067428757.1, J9874_RS11345, sucC, WP_067428769.1